# Vesicle trafficking > endocytic trafficking > ESCRT-mediated sorting > ESCRT-III complex > regulatory component PROS

Organism: Zea mays
Source: MapMan bin assignment (PLAZA 5.0)

Genes assigned to this bin (1):
- Zm00001eb172890

Identifier: 22.4.1.3.8
Parent bin: Vesicle trafficking > endocytic trafficking > ESCRT-mediated sorting > ESCRT-III complex
